NAD(+) biosynthesis in Nocardioides panzhihuensis

Class: Cofactor biosynthesis. Proteins placed by automatic annotation (unreviewed entries).

Sub-pathway: iminoaspartate from L-aspartate (oxidase route)
Step 1 of 1: L-aspartate oxidase (EC 1.4.3.16). Genes: BJ988_004563 (A0A7Z0DQF6)
  L-aspartate + O2 = iminosuccinate + H2O2 [RHEA:25876]

Sub-pathway: nicotinate D-ribonucleotide from nicotinate
Step 1 of 1: nicotinate phosphoribosyltransferase (EC 6.3.4.21). Genes: BJ988_000755 (A0A7Z0DIS0)
  5-phospho-alpha-D-ribose 1-diphosphate + nicotinate + ATP + H2O = nicotinate beta-D-ribonucleotide + ADP + phosphate + diphosphate [RHEA:36163]

Sub-pathway: quinolinate from L-kynurenine
Step 2 of 3: kynureninase (EC 3.7.1.3). Genes: kynU (BJ988_000720, A0A7Z0IQW0)
  L-kynurenine + H2O = anthranilate + L-alanine + H(+) [RHEA:16813]
  3-hydroxy-L-kynurenine + H2O = 3-hydroxyanthranilate + L-alanine + H(+) [RHEA:25143]

Sub-pathway: quinolinate from iminoaspartate
Step 1 of 1: quinolinate synthase (EC 2.5.1.72). Genes: nadA (BJ988_001095, A0A7Z0IR86)
  iminosuccinate + dihydroxyacetone phosphate = quinolinate + phosphate + 2 H2O + H(+) [RHEA:25888]

Sub-pathway: nicotinate D-ribonucleotide from quinolinate
Step 1 of 1: nicotinate-nucleotide diphosphorylase (carboxylating) (EC 2.4.2.19). Genes: BJ988_004562 (A0A7Z0DR95)
  nicotinate beta-D-ribonucleotide + CO2 + diphosphate = quinolinate + 5-phospho-alpha-D-ribose 1-diphosphate + 2 H(+) [RHEA:12733]

Sub-pathway: deamido-NAD(+) from nicotinate D-ribonucleotide
Step 1 of 1: nicotinate-nucleotide adenylyltransferase (EC 2.7.7.18). Genes: nadD (BJ988_003589, A0A7Z0DNK3)
  nicotinate beta-D-ribonucleotide + ATP + H(+) = deamido-NAD(+) + diphosphate [RHEA:22860]

Sub-pathway: NAD(+) from deamido-NAD(+) (L-Gln route)
Step 1 of 1: NAD(+) synthase (glutamine-hydrolyzing) (EC 6.3.5.1). Genes: nadE (BJ988_002837, A0A7Z0DMX5)
  deamido-NAD(+) + L-glutamine + ATP + H2O = L-glutamate + AMP + diphosphate + NAD(+) + H(+) [RHEA:24384]

Sub-pathway: NAD(+) from deamido-NAD(+) (ammonia route)
Step 1 of 1: NAD(+) synthase (EC 6.3.1.5). Genes: nadE (BJ988_000332, A0A7Z0DHV8)
  deamido-NAD(+) + NH4(+) + ATP = AMP + diphosphate + NAD(+) + H(+) [RHEA:21188]
